# primary progressive aphasia

Organism: Mus musculus
Source: Rat Genome Database disease ontology annotations
Evidence codes: ISO sequence orthology

A frontotemporal dementia that characterized by the progressive onset of language impairments, and gradual deterioration of these abilities over time, associated with atrophy of the language network of the brain, including frontal, temporal, and parietal regions of the left hemisphere. It is caused by a loss of tissue (atrophy) in the area of the brain that is responsible for producing language.

Genes annotated directly (1):
- Prnp (prion protein): ISO from ClinVar PMID:10581230

Further genes annotated to more specific terms (3):
Grn, Mapt, Tbk1

Identifier: DOID:0081388
Synonyms: Mesulam's syndrome; Mesulam Syndrome; Primary Progressive Aphasias
Parent terms: is a aphasia; is a frontotemporal dementia
Child terms with annotated genes: progressive non-fluent aphasia (1); semantic dementia (2)
